CTP biosynthesis via de novo pathway in Myotis myotis

Class: Pyrimidine metabolism. Proteins placed by automatic annotation (unreviewed entries).

Sub-pathway: CTP from UDP
Step 2 of 2: CTP synthase (glutamine hydrolyzing) (EC 6.3.4.2). Genes: mMyoMyo1_003465 (A0A7J7YCF9), mMyoMyo1_003464 (A0A7J7ZUE7)
  UTP + L-glutamine + ATP + H2O = CTP + L-glutamate + ADP + phosphate + 2 H(+) [RHEA:26426]
